Organism: Micromonospora olivasterospora. Proteins placed by automatic annotation (unreviewed entries).

Other members. Genes: efp (JD77_06259, A0A562IK13)

Pathway: polypeptide chain elongation (protein biosynthesis) in Micromonospora olivasterospora.
